# Vesicle trafficking > post-Golgi trafficking > vesicle tethering > RAB-GTPase activation > RAB-GTPase-activating protein (RAB-GAP)

Organism: Tarenaya hassleriana
Source: MapMan bin assignment (PLAZA 5.0)

Genes assigned to this bin (25):
- THA.LOC104805352
- THA.LOC104802319
- THA.LOC104819052
- THA.LOC104814653
- THA.LOC104806517
- THA.LOC104809305
- THA.LOC104801023
- THA.LOC104817651
- THA.LOC104824244
- THA.LOC104815520
- THA.LOC104804810
- THA.LOC104820961
- THA.LOC104826549
- THA.LOC104811896
- THA.LOC104804043
- THA.LOC104820008
- THA.LOC104803336
- THA.LOC104809989
- THA.LOC104812528
- THA.LOC104808707
- THA.LOC104817780
- THA.LOC104822564
- THA.LOC104816027
- THA.LOC104809868
- THA.LOC104825193

Identifier: 22.3.4.2.1
Parent bin: Vesicle trafficking > post-Golgi trafficking > vesicle tethering > RAB-GTPase activation
